Target: Zfp142
Organism: Rattus norvegicus (translated from human by orthology)
Evidence: text mining, prediction, high-throughput screens or automatic expansion of pathway diagrams; not curated as such by hand
Identifier: A0A0G2JVD5

Text-mined or predicted regulation:
Transcription factors without a cited paper, each regulates transcription of Zfp142: A0A8I5ZMQ8, A6HC66, A6IHU9 [PAZAR, DoRothEA confidence D]; A6IXY6 [ENCODE-proximal]